# Base excision repair - Pandoraea faecigallinarum
KEGG pathway pfg03410
Organism: Pandoraea faecigallinarum (Prokaryotes > Bacteria > Betaproteobacteria > Pandoraea)
Projected from a reference pathway through KEGG orthologs, so not all of it need apply to this organism.
Class: Genetic Information Processing > Replication and repair

[Genes]
* AB870_19460: endonuclease III [K10773; EC 3.2.2.-, 4.2.99.18]
* AB870_08805: uracil-DNA glycosylase [K03648; EC 3.2.2.27]
* AB870_14115: A/G-specific adenine glycosylase [K03575; EC 3.2.2.31]
* AB870_14110: DNA-formamidopyrimidine glycosylase [K10563; EC 3.2.2.23, 4.2.99.18]
* AB870_20180: hypothetical protein [K01247; EC 3.2.2.21]
* AB870_19945: adenosine deaminase [K13529; EC 3.2.2.21]
* AB870_20880: DNA-3-methyladenine glycosylase [K01246; EC 3.2.2.20]
* AB870_21385: hypothetical protein [K21929; EC 3.2.2.27]
* AB870_12725: exodeoxyribonuclease III [K01142; EC 3.1.11.2]
* AB870_20835: exodeoxyribonuclease III [K01142; EC 3.1.11.2]
* AB870_02950: DNA polymerase I [K02335; EC 2.7.7.7]
* AB870_19585: single-stranded-DNA-specific exonuclease RecJ [K07462; EC 3.1.-.-]
* ligA (AB870_21465): DNA ligase (NAD(+)) LigA [K01972; EC 6.5.1.2]
